Citrate cycle (TCA cycle) - Pseudomonas defluvii
KEGG pathway pdeu00020
Organism: Pseudomonas defluvii (Prokaryotes > Bacteria > other Gammaproteobacteria > Pseudomonas)
Projected from a reference pathway through KEGG orthologs, so not all of it need apply to this organism.
Only part of this genome's gene assignments is listed here.
Class: Metabolism > Carbohydrate metabolism

[Citrate cycle, second carbon oxidation, 2-oxoglutarate => oxaloacetate (module M00011, complete in this genome)]
Step 1: 2-Oxoglutarate + Enzyme N6-(lipoyl)lysine => [Dihydrolipoyllysine-residue succinyltransferase] S-succinyldihydrolipoyllysine. Reaction R00621 then R03316 or R01700.
Step 2: [Dihydrolipoyllysine-residue succinyltransferase] S-succinyldihydrolipoyllysine <=> Succinyl-CoA + Enzyme N6-(dihydrolipoyl)lysine. Succinyl-CoA + Enzyme N6-(dihydrolipoyl)lysine <=> CoA + [Dihydrolipoyllysine-residue succinyltransferase] S-succinyldihydrolipoyllysine (R02570, EC 2.3.1.61). Catalysed by 2-oxoglutarate dehydrogenase E2 component (dihydrolipoamide succinyltransferase): odhB (QEP73_13060).
Step 3: Enzyme N6-(dihydrolipoyl)lysine <=> Enzyme N6-(lipoyl)lysine. Reaction R07618.
Step 4: Succinyl-CoA <=> Succinate. ATP + Succinate + CoA <=> ADP + Orthophosphate + Succinyl-CoA (R00405, EC 6.2.1.5). Catalysed by succinyl-CoA synthetase alpha subunit: sucD (QEP73_13075); succinyl-CoA synthetase beta subunit: sucC (QEP73_13070).
Step 5: Succinate <=> Fumarate. Quinone + Succinate <=> Hydroquinone + Fumarate (R02164, EC 1.3.5.1). Catalysed by succinate dehydrogenase flavoprotein subunit: sdhA (QEP73_13045); succinate dehydrogenase cytochrome b subunit: sdhC (QEP73_13035); succinate dehydrogenase membrane anchor subunit: sdhD (QEP73_13040).
Step 6: Fumarate <=> (S)-Malate. (S)-Malate <=> Fumarate + H2O (R01082, EC 4.2.1.2). Catalysed by fumarate hydratase, class I: QEP73_00225.
Step 7: (S)-Malate => Oxaloacetate. (S)-Malate + Quinone <=> Oxaloacetate + Hydroquinone (R00361, EC 1.1.5.4). Catalysed by malate dehydrogenase (quinone): mqo (QEP73_08890), mqo (QEP73_21265).

[Citrate cycle, first carbon oxidation, oxaloacetate => 2-oxoglutarate (module M00010, complete in this genome)]
Step 1: Oxaloacetate + Acetyl-CoA <=> Citrate. Citrate + CoA <=> Acetyl-CoA + H2O + Oxaloacetate (R00351, EC 2.3.3.1, 2.3.3.5). Catalysed by citrate synthase: gltA (QEP73_13030); 2-methylcitrate synthase: prpC (QEP73_13355).
Step 2: Citrate <=> Isocitrate. Citrate <=> cis-Aconitate + H2O (R01325, EC 4.2.1.3). Catalysed by aconitate hydratase 2 / 2-methylisocitrate dehydratase: acnB (QEP73_13375); aconitate hydratase A / 2-methylisocitrate dehydratase: acnA (QEP73_21305). Then: Isocitrate <=> cis-Aconitate + H2O (R01900, EC 4.2.1.3). Catalysed by aconitate hydratase 2 / 2-methylisocitrate dehydratase: acnB; aconitate hydratase A / 2-methylisocitrate dehydratase: acnA. Alternatively: Citrate <=> Isocitrate (R01324, EC 4.2.1.3). Catalysed by aconitate hydratase 2 / 2-methylisocitrate dehydratase: acnB; aconitate hydratase A / 2-methylisocitrate dehydratase: acnA.
Step 3: Isocitrate => 2-Oxoglutarate. Reaction R01899 then R00268 or R00267 or R00709.

[Further reactions]
* Pyruvate + Thiamin diphosphate => 2-(alpha-Hydroxyethyl)thiamine diphosphate. Pyruvate + Thiamin diphosphate <=> 2-(alpha-Hydroxyethyl)thiamine diphosphate + CO2 (R00014, EC 1.2.4.1). Catalysed by pyruvate dehydrogenase E1 component subunit alpha: pdhA (QEP73_14310); pyruvate dehydrogenase E1 component subunit beta: QEP73_14315; pyruvate dehydrogenase E1 component: mdeB (QEP73_00665), aceE (QEP73_03080).
* 2-(alpha-Hydroxyethyl)thiamine diphosphate + Enzyme N6-(lipoyl)lysine <=> [Dihydrolipoyllysine-residue acetyltransferase] S-acetyldihydrolipoyllysine + Thiamin diphosphate (R03270, EC 1.2.4.1). Catalysed by pyruvate dehydrogenase E1 component subunit alpha: pdhA; pyruvate dehydrogenase E1 component subunit beta: QEP73_14315; pyruvate dehydrogenase E1 component: mdeB, aceE.
* [Dihydrolipoyllysine-residue acetyltransferase] S-acetyldihydrolipoyllysine <=> Acetyl-CoA + Enzyme N6-(dihydrolipoyl)lysine. Acetyl-CoA + Enzyme N6-(dihydrolipoyl)lysine <=> CoA + [Dihydrolipoyllysine-residue acetyltransferase] S-acetyldihydrolipoyllysine (R02569, EC 2.3.1.12). Catalysed by pyruvate dehydrogenase E2 component (dihydrolipoyllysine-residue acetyltransferase): aceF (QEP73_03085).
* Pyruvate => Oxaloacetate. ATP + Pyruvate + HCO3- <=> ADP + Orthophosphate + Oxaloacetate (R00344, EC 6.4.1.1). Catalysed by pyruvate carboxylase subunit A: QEP73_04700; pyruvate carboxylase subunit B: oadA (QEP73_04695).

[Modules complete in this genome]
* Citrate cycle, first carbon oxidation, oxaloacetate => 2-oxoglutarate (M00010)
* Citrate cycle, second carbon oxidation, 2-oxoglutarate => oxaloacetate (M00011)
* Gluconeogenesis, oxaloacetate => fructose-6P (M00003)
* Methylcitrate cycle (M00982)
